A KEGG organism pathway
Organism: Lelliottia amnigena (Prokaryotes > Bacteria > Enterobacteria > Lelliottia)
Projected from a reference pathway through KEGG orthologs, so not all of it need apply to this organism.

Reaction sequence 1:
(1) Pyruvate + Thiamin diphosphate => 2-(alpha-Hydroxyethyl)thiamine diphosphate. Pyruvate + Thiamin diphosphate <=> 2-(alpha-Hydroxyethyl)thiamine diphosphate + CO2 (R00014, EC 1.2.4.1). Catalysed by pyruvate dehydrogenase E1 component: A8A57_03780.
(2) 2-(alpha-Hydroxyethyl)thiamine diphosphate + Enzyme N6-(lipoyl)lysine <=> [Dihydrolipoyllysine-residue acetyltransferase] S-acetyldihydrolipoyllysine + Thiamin diphosphate (R03270, EC 1.2.4.1). Catalysed by pyruvate dehydrogenase E1 component: A8A57_03780.
(3) [Dihydrolipoyllysine-residue acetyltransferase] S-acetyldihydrolipoyllysine <=> Acetyl-CoA + Enzyme N6-(dihydrolipoyl)lysine. Acetyl-CoA + Enzyme N6-(dihydrolipoyl)lysine <=> CoA + [Dihydrolipoyllysine-residue acetyltransferase] S-acetyldihydrolipoyllysine (R02569, EC 2.3.1.12). Catalysed by pyruvate dehydrogenase E2 component (dihydrolipoyllysine-residue acetyltransferase): aceF (A8A57_03785).
- Alternative to steps 1-3: Pyruvate => Acetyl-CoA. Pyruvate + CoA + NAD+ <=> Acetyl-CoA + CO2 + NADH + H+ (R00209, EC 1.2.1.104). Catalysed by pyruvate dehydrogenase E1 component: A8A57_03780; dihydrolipoyl dehydrogenase: A8A57_03790; pyruvate dehydrogenase E2 component (dihydrolipoyllysine-residue acetyltransferase): aceF. Alternatively: 2 Reduced ferredoxin + Acetyl-CoA + CO2 + 2 H+ <=> 2 Oxidized ferredoxin + Pyruvate + CoA (R01196, EC 1.2.7.1). Catalysed by pyruvate-ferredoxin/flavodoxin oxidoreductase: A8A57_11405. Alternatively: Pyruvate + CoA + Oxidized flavodoxin <=> Acetyl-CoA + CO2 + Reduced flavodoxin (R10866, EC 1.2.8.1). Catalysed by pyruvate-ferredoxin/flavodoxin oxidoreductase: A8A57_11405.
(4) Enzyme N6-(dihydrolipoyl)lysine <=> Enzyme N6-(lipoyl)lysine. Enzyme N6-(dihydrolipoyl)lysine + NAD+ <=> Enzyme N6-(lipoyl)lysine + NADH + H+ (R07618, EC 1.8.1.4). Catalysed by dihydrolipoyl dehydrogenase: A8A57_03790.

Reaction sequence 2:
(1) Acetyl-CoA <=> Acetyl phosphate. Acetyl-CoA + Orthophosphate <=> CoA + Acetyl phosphate (R00230, EC 2.3.1.8). Catalysed by phosphate acetyltransferase: A8A57_14775.
(2) Acetyl phosphate <=> Acetate. ATP + Acetate <=> ADP + Acetyl phosphate (R00315, EC 2.7.2.1). Catalysed by acetate kinase: A8A57_14770.

Reaction sequence 3:
(1) Phosphoenolpyruvate + CO2 => Oxaloacetate. Orthophosphate + Oxaloacetate <=> H2O + Phosphoenolpyruvate + CO2 (R00345, EC 4.1.1.31). Catalysed by phosphoenolpyruvate carboxylase: A8A57_21010.
(2) Oxaloacetate <=> (S)-Malate. (S)-Malate + NAD+ <=> Oxaloacetate + NADH + H+ (R00342, EC 1.1.1.37). Catalysed by malate dehydrogenase: A8A57_19080.

Further reactions:
- (S)-Malate <=> Pyruvate + CO2. (S)-Malate + NADP+ <=> Pyruvate + CO2 + NADPH + H+ (R00216, EC 1.1.1.40). Catalysed by malate dehydrogenase (oxaloacetate-decarboxylating)(NADP+): A8A57_15270.
- Pyruvate <=> Phosphoenolpyruvate. ATP + Pyruvate + H2O <=> AMP + Phosphoenolpyruvate + Orthophosphate (R00199, EC 2.7.9.2). Catalysed by pyruvate, water dikinase: A8A57_09150.
- Phosphoenolpyruvate => Pyruvate. ATP + Pyruvate <=> ADP + Phosphoenolpyruvate (R00200, EC 2.7.1.40). Catalysed by pyruvate kinase: A8A57_09340, A8A57_12900.
- Acetyl phosphate => Acetate. Acetyl phosphate + H2O <=> Acetate + Orthophosphate (R00317, EC 3.6.1.7). Catalysed by acylphosphatase: A8A57_07940.
- Acetyl-CoA + Formate <=> Pyruvate. Acetyl-CoA + Formate <=> CoA + Pyruvate (R00212, EC 2.3.1.54). Catalysed by formate C-acetyltransferase: A8A57_07655, A8A57_18450.
- Acetate <=> Acetyl adenylate. ATP + Acetate <=> Diphosphate + Acetyl adenylate (R00316, EC 6.2.1.1). Catalysed by acetyl-CoA synthetase: A8A57_01615.
- Acetyl adenylate <=> Acetyl-CoA. Acetyl adenylate + CoA <=> AMP + Acetyl-CoA (R00236, EC 6.2.1.1). Catalysed by acetyl-CoA synthetase: A8A57_01615.
- Acetyl-CoA => Acetoacetyl-CoA. 2 Acetyl-CoA <=> CoA + Acetoacetyl-CoA (R00238, EC 2.3.1.9). Catalysed by acetyl-CoA C-acetyltransferase: A8A57_17115.
- Acetyl-CoA => (S)-Malate. (S)-Malate + CoA <=> Acetyl-CoA + H2O + Glyoxylate (R00472, EC 2.3.3.9). Catalysed by malate synthase: A8A57_01325.
- (S)-Malate <=> Pyruvate. (S)-Malate + NAD+ <=> Pyruvate + CO2 + NADH + H+ (R00214, EC 1.1.1.38). Catalysed by malate dehydrogenase (oxaloacetate-decarboxylating): A8A57_11045.
- Pyruvate => Acetate. Pyruvate + Ubiquinone + H2O <=> Acetate + Ubiquinol + CO2 (R03145, EC 1.2.5.1). Catalysed by pyruvate dehydrogenase (quinone): A8A57_07485.
- Acetyl-CoA => Malonyl-CoA. ATP + Acetyl-CoA + HCO3- <=> ADP + Orthophosphate + Malonyl-CoA (R00742, EC 6.4.1.2). Catalysed by acetyl-CoA carboxylase, biotin carboxylase subunit: A8A57_19195; acetyl-CoA carboxylase carboxyl transferase subunit alpha: A8A57_04110; acetyl-CoA carboxylase carboxyl transferase subunit beta: A8A57_14895; acetyl-CoA carboxylase biotin carboxyl carrier protein: A8A57_19190.
- Acetyl-CoA => alpha-Isopropylmalate. alpha-Isopropylmalate + CoA <=> Acetyl-CoA + 3-Methyl-2-oxobutanoic acid + H2O (R01213, EC 2.3.3.13). Catalysed by 2-isopropylmalate synthase: A8A57_03585, A8A57_16345.
- Pyruvate <=> (R)-Lactate. (R)-Lactate + Quinone <=> Pyruvate + Hydroquinone (R11591, EC 1.1.5.12). Catalysed by D-lactate dehydrogenase (quinone): A8A57_14220.
- (R)-Lactate <=> Pyruvate. (R)-Lactate + NAD+ <=> Pyruvate + NADH + H+ (R00704, EC 1.1.1.28). Catalysed by D-lactate dehydrogenase (quinone): A8A57_14220; D-lactate dehydrogenase: A8A57_10260.
- Oxaloacetate <=> Phosphoenolpyruvate. ATP + Oxaloacetate <=> ADP + Phosphoenolpyruvate + CO2 (R00341, EC 4.1.1.49). Catalysed by phosphoenolpyruvate carboxykinase (ATP): A8A57_19855.
- Phosphoenolpyruvate => Pyruvate. Nucleoside triphosphate + Pyruvate <=> NDP + Phosphoenolpyruvate (R02320, EC 2.7.1.40). Catalysed by pyruvate kinase: A8A57_09340, A8A57_12900.
- (S)-Malate <=> Fumarate. (S)-Malate <=> Fumarate + H2O (R01082, EC 4.2.1.2). Catalysed by fumarate hydratase D: A8A57_09360; fumarate hydratase, class I: A8A57_09640; fumarate hydratase, class II: A8A57_09645; fumarate hydratase E: A8A57_17335.
- Fumarate => Succinate. Quinone + Succinate <=> Hydroquinone + Fumarate (R02164, EC 1.3.5.1). Catalysed by succinate dehydrogenase flavoprotein subunit: A8A57_01985; succinate dehydrogenase iron-sulfur subunit: A8A57_01980; succinate dehydrogenase subunit C: A8A57_01975; succinate dehydrogenase subunit D: A8A57_01970.
- (S)-Malate <=> Oxaloacetate. (S)-Malate + FAD <=> Oxaloacetate + FADH2 (R01257, EC 1.1.5.4). Catalysed by malate dehydrogenase (quinone): A8A57_14480.
- (S)-Lactate => Pyruvate. (S)-Lactate + 2 Ferricytochrome c <=> Pyruvate + 2 Ferrocytochrome c + 2 H+ (R00196, EC 1.1.2.3). Catalysed by L-lactate dehydrogenase (cytochrome): lldD (A8A57_00790).
- Ethanol <=> Acetaldehyde. Ethanol + NADP+ <=> Acetaldehyde + NADPH + H+ (R00746, EC 1.1.1.2). Catalysed by alcohol/geraniol dehydrogenase (NADP+): A8A57_18980.
- Acetaldehyde <=> Acetyl-CoA. Acetaldehyde + CoA + NAD+ <=> Acetyl-CoA + NADH + H+ (R00228, EC 1.2.1.10). Catalysed by acetaldehyde dehydrogenase / alcohol dehydrogenase: A8A57_12005.
- Acetaldehyde <=> Acetate. Acetaldehyde + NAD+ + H2O <=> Acetate + NADH + H+ (R00710, EC 1.2.1.3). Catalysed by aldehyde dehydrogenase (NAD+): A8A57_02890.
- Acetaldehyde <=> Acetate. Acetaldehyde + NADP+ + H2O <=> Acetate + NADPH + H+ (R00711, EC 1.2.1.-). Catalysed by aldehyde dehydrogenase: A8A57_00865.
- Ethanol <=> Acetaldehyde. Ethanol + NAD+ <=> Acetaldehyde + NADH + H+ (R00754, EC 1.1.1.1). Catalysed by alcohol dehydrogenase: A8A57_21260; S-(hydroxymethyl)glutathione dehydrogenase / alcohol dehydrogenase: A8A57_10445; acetaldehyde dehydrogenase / alcohol dehydrogenase: A8A57_12005; alcohol dehydrogenase, propanol-preferring: A8A57_11060.
- (R)-S-Lactoylglutathione => (R)-Lactate. (R)-S-Lactoylglutathione + H2O <=> Glutathione + (R)-Lactate (R01736, EC 3.1.2.6). Catalysed by hydroxyacylglutathione hydrolase: A8A57_04245, A8A57_07770.
- (R)-Lactaldehyde <=> Methylglyoxal. (R)-Lactaldehyde + NAD+ <=> Methylglyoxal + NADH + H+ (R02527, EC 1.1.1.79). Catalysed by glyoxylate/hydroxypyruvate reductase: A8A57_08125.
- Methylglyoxal => Pyruvate. Methylglyoxal + NAD+ + H2O <=> Pyruvate + NADH + H+ (R00203, EC 1.2.1.22). Catalysed by lactaldehyde dehydrogenase / glycolaldehyde dehydrogenase: A8A57_10405.
- (S)-Lactaldehyde => (S)-Lactate. (S)-Lactaldehyde + NAD+ + H2O <=> (S)-Lactate + NADH + H+ (R01446, EC 1.2.1.22). Catalysed by lactaldehyde dehydrogenase / glycolaldehyde dehydrogenase: A8A57_10405.
- (R)-S-Lactoylglutathione <=> Methylglyoxal. (R)-S-Lactoylglutathione <=> Glutathione + Methylglyoxal (R02530, EC 4.4.1.5). Catalysed by lactoylglutathione lyase: A8A57_02830, A8A57_09450.

Other genes on the map:
- A8A57_01040: bifunctional glyoxylate/hydroxypyruvate reductase B [K00090; EC 1.1.1.79, 1.1.1.81, 1.1.1.215]
- A8A57_12320: isomerase/hydrolase [K29029; EC 5.3.2.2]

This pathway is Pyruvate metabolism - Lelliottia amnigena.
KEGG pathway laz00620
Class: Metabolism > Carbohydrate metabolism

Modules complete in this genome:
- Phosphate acetyltransferase-acetate kinase pathway, acetyl-CoA => acetate (M00579)
- CAM (Crassulacean acid metabolism), dark (M00168)
- Pyruvate oxidation, pyruvate => acetyl-CoA (M00307)
